A KEGG organism pathway
Organism: Gordonia iterans (Prokaryotes > Bacteria > Actinomycetota > Gordonia)
The steps and any description are KEGG's general ones. This genome's genes are matched to them by orthology.

Reaction sequence 1:
(1) Propanoyl-CoA => (S)-Methylmalonyl-CoA. ATP + Propanoyl-CoA + HCO3- <=> ADP + Orthophosphate + (S)-Methylmalonyl-CoA (R01859, EC 6.4.1.3). Catalysed by propionyl-CoA carboxylase beta subunit: C6V83_14925; acetyl-CoA/propionyl-CoA/long-chain acyl-CoA carboxylase, biotin carboxylase, biotin carboxyl carrier protein: C6V83_07135; propionyl-CoA/long-chain acyl-CoA carboxylase carboxyl transferase subunit: C6V83_07170; acyl-CoA carboxylase epsilon subunit: C6V83_07165.
(2) (S)-Methylmalonyl-CoA <=> (R)-Methylmalonyl-CoA. (R)-Methylmalonyl-CoA <=> (S)-Methylmalonyl-CoA (R02765, EC 5.1.99.1). Catalysed by methylmalonyl-CoA/ethylmalonyl-CoA epimerase: mce (C6V83_07865).
(3) (R)-Methylmalonyl-CoA <=> Succinyl-CoA (R00833, EC 5.4.99.2). Catalysed by methylmalonyl-CoA mutase: C6V83_10755, C6V83_10760.

Reaction sequence 2 (genes listed for only part of it):
(1) L-Leucine <=> 4-Methyl-2-oxopentanoate. L-Leucine + 2-Oxoglutarate <=> 4-Methyl-2-oxopentanoate + L-Glutamate (R01090, EC 2.6.1.42). Catalysed by branched-chain amino acid aminotransferase: C6V83_13020.
(2) 4-Methyl-2-oxopentanoate + Enzyme N6-(lipoyl)lysine => [Dihydrolipoyllysine-residue (2-methylpropanoyl)transferase] S-(3-methylbutanoyl)dihydrolipoyllysine. Reaction R07601 then R07602. No gene is listed for this step.
(3) [Dihydrolipoyllysine-residue (2-methylpropanoyl)transferase] S-(3-methylbutanoyl)dihydrolipoyllysine => 3-Methylbutanoyl-CoA + Enzyme N6-(dihydrolipoyl)lysine. Reaction R04097. No gene is listed for this step.
(4) Enzyme N6-(dihydrolipoyl)lysine => Enzyme N6-(lipoyl)lysine. Enzyme N6-(dihydrolipoyl)lysine + NAD+ <=> Enzyme N6-(lipoyl)lysine + NADH + H+ (R07618, EC 1.8.1.4). Catalysed by dihydrolipoyl dehydrogenase: lpdA (C6V83_17570).
(5) From the product of step 3: 3-Methylbutanoyl-CoA => 3-Methylcrotonyl-CoA. 3-Methylbutanoyl-CoA + FAD <=> 3-Methylcrotonyl-CoA + FADH2 (R04095, EC 1.3.8.7). Catalysed by acyl-CoA dehydrogenase: C6V83_00180, C6V83_00780, C6V83_01335, C6V83_08800, C6V83_15255, C6V83_16410.
(6) 3-Methylcrotonyl-CoA => 3-Methylglutaconyl-CoA. ATP + 3-Methylcrotonyl-CoA + HCO3- <=> ADP + Orthophosphate + 3-Methylglutaconyl-CoA (R04138, EC 6.4.1.4). Catalysed by 3-methylcrotonyl-CoA carboxylase alpha subunit: C6V83_05030; 3-methylcrotonyl-CoA carboxylase beta subunit: C6V83_05025.
(7) 3-Methylglutaconyl-CoA <=> (S)-3-Hydroxy-3-methylglutaryl-CoA. Reaction R02085. No gene is listed for this step.
(8) (S)-3-Hydroxy-3-methylglutaryl-CoA => Acetoacetate. (S)-3-Hydroxy-3-methylglutaryl-CoA <=> Acetyl-CoA + Acetoacetate (R01360, EC 4.1.3.4). Catalysed by hydroxymethylglutaryl-CoA lyase: C6V83_09445.

Further reactions:
- (S)-2-Methylbutanoyl-CoA => 2-Methylbut-2-enoyl-CoA. (S)-2-Methylbutanoyl-CoA + Acceptor <=> 2-Methylbut-2-enoyl-CoA + Reduced acceptor (R03172, EC 1.3.8.5, 1.3.8.7). Catalysed by acyl-CoA dehydrogenase: C6V83_00180, C6V83_00780, C6V83_01335, C6V83_08800, C6V83_15255, C6V83_16410; short-chain 2-methylacyl-CoA dehydrogenase: C6V83_05035.
- 2-Methylbut-2-enoyl-CoA => (2S,3S)-3-Hydroxy-2-methylbutanoyl-CoA. (2S,3S)-3-Hydroxy-2-methylbutanoyl-CoA <=> 2-Methylbut-2-enoyl-CoA + H2O (R04204, EC 4.2.1.17). Catalysed by enoyl-CoA hydratase: C6V83_07265, C6V83_14485; 3-hydroxyacyl-CoA dehydrogenase / enoyl-CoA hydratase / 3-hydroxybutyryl-CoA epimerase: C6V83_00735.
- (2S,3S)-3-Hydroxy-2-methylbutanoyl-CoA <=> 2-Methylacetoacetyl-CoA. (2S,3S)-3-Hydroxy-2-methylbutanoyl-CoA + NAD+ <=> 2-Methylacetoacetyl-CoA + NADH + H+ (R04203, EC 1.1.1.35). Catalysed by 3-hydroxyacyl-CoA dehydrogenase / enoyl-CoA hydratase / 3-hydroxybutyryl-CoA epimerase: C6V83_00735.
- 2-Methylacetoacetyl-CoA => Propanoyl-CoA + Acetyl-CoA. Propanoyl-CoA + Acetyl-CoA <=> CoA + 2-Methylacetoacetyl-CoA (R00927, EC 2.3.1.16). Catalysed by acetyl-CoA acyltransferase: C6V83_03825, C6V83_03925, C6V83_08520.
- Acetyl-CoA <=> Acetoacetyl-CoA. 2 Acetyl-CoA <=> CoA + Acetoacetyl-CoA (R00238, EC 2.3.1.16, 2.3.1.9). Catalysed by acetyl-CoA C-acetyltransferase: C6V83_03825, C6V83_03925, C6V83_00385, C6V83_00740, C6V83_01045, C6V83_03055, C6V83_03955, C6V83_06055, C6V83_07870, C6V83_14830; acetyl-CoA acyltransferase: C6V83_03825, C6V83_03925, C6V83_08520.
- 2-Methylpropanoyl-CoA => 2-Methylprop-2-enoyl-CoA. 2-Methylpropanoyl-CoA + Acceptor <=> 2-Methylprop-2-enoyl-CoA + Reduced acceptor (R02661, EC 1.3.8.5, 1.3.8.7). Catalysed by acyl-CoA dehydrogenase: C6V83_00180, C6V83_00780, C6V83_01335, C6V83_08800, C6V83_15255, C6V83_16410; short-chain 2-methylacyl-CoA dehydrogenase: C6V83_05035.
- 2-Methylprop-2-enoyl-CoA => (S)-3-Hydroxyisobutyryl-CoA. 2-Methylprop-2-enoyl-CoA + H2O <=> (S)-3-Hydroxyisobutyryl-CoA (R04224, EC 4.2.1.17). Catalysed by enoyl-CoA hydratase: C6V83_07265, C6V83_14485; 3-hydroxyacyl-CoA dehydrogenase / enoyl-CoA hydratase / 3-hydroxybutyryl-CoA epimerase: C6V83_00735.
- (S)-3-Hydroxyisobutyrate <=> (S)-Methylmalonate semialdehyde. (S)-3-Hydroxyisobutyrate + NAD+ <=> (S)-Methylmalonate semialdehyde + NADH + H+ (R05066, EC 1.1.1.31). Catalysed by 3-hydroxyisobutyrate dehydrogenase: mmsB (C6V83_07280).
- (S)-Methylmalonate semialdehyde => Methylmalonate. (S)-Methylmalonate semialdehyde + NAD+ + H2O <=> Methylmalonate + NADH + H+ (R03869, EC 1.2.1.3). Catalysed by aldehyde dehydrogenase (NAD+): C6V83_04085.
- 3-Methylcrotonyl-CoA <=> 3-Hydroxyisovaleryl-CoA. 3-Hydroxyisovaleryl-CoA <=> 3-Methylcrotonyl-CoA + H2O (R04137, EC 4.2.1.17). Catalysed by enoyl-CoA hydratase: C6V83_07265, C6V83_14485; 3-hydroxyacyl-CoA dehydrogenase / enoyl-CoA hydratase / 3-hydroxybutyryl-CoA epimerase: C6V83_00735.
- L-Valine <=> 3-Methyl-2-oxobutanoic acid. L-Valine + 2-Oxoglutarate <=> 3-Methyl-2-oxobutanoic acid + L-Glutamate (R01214, EC 2.6.1.42). Catalysed by branched-chain amino acid aminotransferase: C6V83_13020.
- 2-Methyl-3-oxopropanoate => Propanoyl-CoA. 2-Methyl-3-oxopropanoate + CoA + NAD+ <=> Propanoyl-CoA + CO2 + NADH + H+ (R00922, EC 1.2.1.27). Catalysed by malonate-semialdehyde dehydrogenase (acetylating) / methylmalonate-semialdehyde dehydrogenase: mmsA (C6V83_00600), mmsA (C6V83_07270).
- L-Isoleucine <=> (S)-3-Methyl-2-oxopentanoic acid. L-Isoleucine + 2-Oxoglutarate <=> (S)-3-Methyl-2-oxopentanoic acid + L-Glutamate (R02199, EC 2.6.1.42). Catalysed by branched-chain amino acid aminotransferase: C6V83_13020.

This pathway is Valine, leucine and isoleucine degradation - Gordonia iterans.
KEGG pathway git00280
Class: Metabolism > Amino acid metabolism

Modules complete in this genome:
- Propanoyl-CoA metabolism, propanoyl-CoA => succinyl-CoA (M00741)
